Selenocysteinyl-tRNA(Sec) biosynthesis in Miniimonas arenae

Class: Aminoacyl-tRNA biosynthesis. Proteins placed by automatic annotation (unreviewed entries).

Sub-pathway: L-seryl-tRNA(Sec) from L-serine and tRNA(Sec)
Step 1 of 1: serine--tRNA ligase (EC 6.1.1.11). Genes: serS (FH969_13825, A0A5C5B7T9)
  tRNA(Sec) + L-serine + ATP = L-seryl-tRNA(Sec) + AMP + diphosphate + H(+) [RHEA:42580]
  tRNA(Ser) + L-serine + ATP = L-seryl-tRNA(Ser) + AMP + diphosphate + H(+) [RHEA:12292]
